Pathway: Nucleotide excision repair - Acetobacter aceti
KEGG pathway aace03420
Organism: Acetobacter aceti (Prokaryotes > Bacteria > Alphaproteobacteria > Acetobacter)
Genes are placed on KEGG's reference pathway by orthology. The organism may not use every step.
Class: Genetic Information Processing > Replication and repair

[Genes]
- A0U92_05385: transcription-repair coupling factor [K03723; EC 5.6.2.4]
- A0U92_16010: excinuclease ABC subunit A [K03701]
- A0U92_16330: ABC-ATPase UvrA [K03701]
- A0U92_05355: excinuclease ABC subunit B [K03702]
- A0U92_13250: excinuclease ABC subunit C [K03703]
- A0U92_06930: DNA helicase II [K03657; EC 5.6.2.4]
- A0U92_06000: DNA polymerase I [K02335; EC 2.7.7.7]
- A0U92_03955: DNA ligase (NAD(+)) LigA [K01972; EC 6.5.1.2]
